A KEGG organism pathway
Organism: Bremerella volcania (Prokaryotes > Bacteria > Planctomycetota > Bremerella)
Genes are placed on KEGG's reference pathway by orthology. The organism may not use every step.

Reaction sequence 1 (genes listed for only part of it):
1. D-Glucose 1-phosphate => UDP-glucose. Reaction R00289. No gene is listed for this step.
2. UDP-glucose => Amylose. Reaction R00292. No gene is listed for this step.
3. From the substrate of step 1: D-Glucose 1-phosphate => ADP-glucose. ATP + D-Glucose 1-phosphate <=> Diphosphate + ADP-glucose (R00948, EC 2.7.7.27). Catalysed by glucose-1-phosphate adenylyltransferase: glgC_1 (Pan97_30370), glgC_2 (Pan97_48590).
4. ADP-glucose => Amylose. ADP-glucose + Amylose <=> ADP + Amylose (R02421, EC 2.4.1.21). Catalysed by starch synthase: glgA_1 (Pan97_03980).
5. Amylose <=> Starch (R02110, EC 2.4.1.18). Catalysed by 1,4-alpha-glucan branching enzyme: glgB_1 (Pan97_31560), glgB_2 (Pan97_52070).

Reaction sequence 2 (genes listed for only part of it):
1. D-Glucose 1-phosphate => ADP-glucose. Reaction R00948 (glgC_1, glgC_2), as in step 3 of reaction sequence 1.
2. ADP-glucose => Amylose. Reaction R02421 (glgA_1), as in step 4 of reaction sequence 1.
3. Amylose => Starch. Reaction R02110 (glgB_1, glgB_2), as in step 5 of reaction sequence 1.
4. Starch => Maltodextrin. Starch + n H2O <=> (n+1) Maltodextrin (R11261, EC 3.2.1.68). Catalysed by isoamylase: glgX_1 (Pan97_16110), glgX_2 (Pan97_36500).
5. Maltodextrin <=> 1-alpha-D-[(1->4)-alpha-D-Glucosyl](n-1)-alpha-D-glucopyranoside. Reaction R01824. No gene is listed for this step.
6. 1-alpha-D-[(1->4)-alpha-D-Glucosyl](n-1)-alpha-D-glucopyranoside => alpha,alpha-Trehalose. 1-alpha-D-[(1->4)-alpha-D-Glucosyl](n-1)-alpha-D-glucopyranoside + H2O <=> alpha,alpha-Trehalose + Maltodextrin (R11256, EC 3.2.1.141). Catalysed by maltooligosyltrehalose trehalohydrolase: treZ (Pan97_05860).

Reaction sequence 3:
1. Starch => D-Glucose 1-phosphate. Starch + Orthophosphate <=> Amylose + D-Glucose 1-phosphate (R02111, EC 2.4.1.1). Catalysed by glycogen phosphorylase: malP_1 (Pan97_08440), malP_2 (Pan97_15600); 4-alpha-glucanotransferase: malQ_1 (Pan97_15790), malQ_2 (Pan97_33810); 4-alpha-glucanotransferase: amyA (Pan97_03960).
2. D-Glucose 1-phosphate <=> D-Glucose 6-phosphate (R08639, EC 5.4.2.2). Catalysed by phosphoglucomutase: pgcA (Pan97_40480).

Further reactions:
- D-Glucose => D-Glucose 6-phosphate. ATP + D-Glucose <=> ADP + D-Glucose 6-phosphate (R00299, EC 2.7.1.2). Catalysed by glucokinase: glcK (Pan97_49740), gmuE (Pan97_10210).
- D-Glucose 6-phosphate <=> D-Fructose 6-phosphate (R00771, EC 5.3.1.9). Catalysed by glucose-6-phosphate isomerase: pgi_2 (Pan97_33820).
- Maltose => D-Glucose. Maltose + H2O <=> 2 D-Glucose (R00028, EC 3.2.1.20). Catalysed by alpha-glucosidase: Pan97_25110.
- Maltose => D-Glucose + Amylose. Amylose + n D-Glucose <=> n Maltose (R05196, EC 2.4.1.25). Catalysed by 4-alpha-glucanotransferase: malQ_1, malQ_2; 4-alpha-glucanotransferase: amyA.
- UDP-glucose => Sucrose 6'-phosphate. UDP-glucose + D-Fructose 6-phosphate <=> UDP + Sucrose 6'-phosphate (R00766, EC 2.4.1.14). Catalysed by sucrose-phosphate synthase: mfpsA_2 (Pan97_31820).
- Sucrose 6'-phosphate => Sucrose. Sucrose 6'-phosphate + H2O <=> Sucrose + Orthophosphate (R00805, EC 3.1.3.24). Catalysed by sucrose-6-phosphatase: mfppA (Pan97_31840).
- Sucrose => D-Glucose + D-Fructose. Sucrose + H2O <=> D-Fructose + D-Glucose (R00801, EC 3.2.1.20, 3.2.1.26). Catalysed by alpha-glucosidase: Pan97_25110; beta-fructofuranosidase: Pan97_27790.
- D-Fructose => D-Fructose 6-phosphate. ATP + D-Fructose <=> ADP + D-Fructose 6-phosphate (R00760, EC 2.7.1.4). Catalysed by fructokinase: Pan97_31830.
- Sucrose 6-phosphate => D-Fructose + D-Glucose 6-phosphate. Sucrose 6-phosphate + H2O <=> D-Fructose + D-Glucose 6-phosphate (R03921, EC 3.2.1.26). Catalysed by beta-fructofuranosidase: Pan97_27790.
- Sucrose => D-Fructose + Amylose. Sucrose + Amylose <=> D-Fructose + Amylose (R01823, EC 2.4.1.4). Catalysed by amylosucrase: ams_1 (Pan97_31810).

This pathway is Starch and sucrose metabolism - Bremerella volcania.
KEGG pathway bvo00500
Class: Metabolism > Carbohydrate metabolism

Modules complete in this genome:
- Glycogen biosynthesis, glucose-1P => glycogen/starch (M00854)
